Organism: Trifolium pratense
Source: MapMan bin assignment (PLAZA 5.0)

Genes assigned to this bin (4):
TPR.G17954, TPR.G17009, TPR.G18769, TPR.G37505

MapMan bin: Phytohormone action > signalling peptides > NCRP (non-cysteine-rich-peptide) category > GLV/RGF/CLEL-peptide activity > RGF-peptide receptor (RGFR)
Identifier: 11.10.1.8.2
Parent bin: Phytohormone action > signalling peptides > NCRP (non-cysteine-rich-peptide) category > GLV/RGF/CLEL-peptide activity
